Reactions with no subsystem in Geobacillus sp. (strain Y4.1MC1) (part 2 of 6)
Subsystem of Path2Models BMID000000140751, a genome-scale metabolic model of Geobacillus sp. (strain Y4.1MC1). It holds 780 reactions and 567 genes.

- 2 a reduced c-type cytochrome + L-glutamine residue <=> an ubiquinol + 2 ferricytochrome c in the intracellular. MNXR61449_i (EC 1.10.2.2), no gene assigned.
- ethanol + L-glutamine residue <=> an ubiquinol + acetaldehyde in the intracellular. MNXR62271_i (EC 1.1.5.5), encoded by MetaCyc_GHT2_1834_MONOMER.
- nitrite + H2O + L-glutamine residue <=> an ubiquinol + nitrate in the intracellular. MNXR63940_i (EC 1.7.99.4), encoded by MetaCyc_GHT2_2188_MONOMER or MetaCyc_GHT2_2189_MONOMER or MetaCyc_GHT2_2190_MONOMER or MetaCyc_GHT2_2191_MONOMER.
- succinate(2-) + L-glutamine residue <=> an ubiquinol + fumarate(2-) in the intracellular. MNXR64189_i (EC 1.3.5.1), encoded by MetaCyc_GHT2_960_MONOMER.
- AH2 + fumarate(2-) <=> succinate(2-) + an oxidized electron acceptor in the intracellular. succinate:acceptor oxidoreductase (EC 1.3.99.1), encoded by GY4MC1_0898 or GY4MC1_0899 or GY4MC1_0900 or MetaCyc_GHT2_960_MONOMER or MetaCyc_GHT2_959_MONOMER.
- AH2 + benzoylsuccinyl-CoA <=> 2-carboxymethyl-3-hydroxyphenylpropionyl-CoA + an oxidized electron acceptor in the intracellular. MNXR63676_i, encoded by MetaCyc_GHT2_536_MONOMER or MetaCyc_GHT2_1563_MONOMER or MetaCyc_GHT2_2337_MONOMER or MetaCyc_GHT2_2631_MONOMER or MetaCyc_GHT2_3856_MONOMER.
- AH2 <=> an oxidized electron acceptor + H2 in the intracellular. hydrogen:(acceptor) oxidoreductase (EC 1.12.1.2, 1.12.2.1, 1.12.99.6), encoded by MetaCyc_GHT2_2095_MONOMER or MetaCyc_GHT2_2129_MONOMER or MetaCyc_GHT2_2131_MONOMER.
- H2O + carbon monoxide + an oxidized electron acceptor <=> CO(2) + AH2 in the intracellular. MNXR58298_i (EC 1.2.99.2), encoded by MetaCyc_GHT2_2501_MONOMER or MetaCyc_GHT2_1884_MONOMER.
- pyruvate + AH2 <=> (R)-lactate + an oxidized electron acceptor in the intracellular. (R)-2-hydroxy-acid:acceptor 2-oxidoreductase (EC 1.1.99.6), encoded by MetaCyc_GHT2_3492_MONOMER.
- H(+) + formate + an oxidized electron acceptor <=> CO(2) + AH2 in the intracellular. formate:acceptor oxidoreductase (EC 1.1.99.33), encoded by MetaCyc_GHT2_3416_MONOMER.
- pyruvate + AH2 <=> (S)-lactate + an oxidized electron acceptor in the intracellular. MNXR62000_i, encoded by MetaCyc_GHT2_3398_MONOMER.
- H(+) + NADH(2-) + an oxidized electron acceptor <=> AH2 + NAD(+) in the intracellular. NADH:acceptor oxidoreductase (EC 1.6.99.3, 1.6.99.5), encoded by MetaCyc_GHT2_3805_MONOMER or MetaCyc_GHT2_3807_MONOMER or MetaCyc_GHT2_3809_MONOMER.
- AH2 + (2E)-3-[(3aS,4S,5R,7aS)-5-hydroxy-7a-methyl-1-oxo-octahydro-1H-inden-4-yl]prop-2-enoyl-CoA <=> 5-hydroxy-3-[(3aS,4S,5R,7aS)-7a-methyl-1,5-dioxo-octahydro-1H-inden-4-yl]propanoyl-CoA + an oxidized electron acceptor in the intracellular. MNXR62680_i (EC 1.3.99.-), encoded by MetaCyc_GHT2_3854_MONOMER.
- H(+) + NADPH + 3-[(3aS,4S,7aS)-7a-methyl-1,5-dioxo-octahydro-1H-inden-4-yl]propanoyl-CoA <=> 5-hydroxy-3-[(3aS,4S,5R,7aS)-7a-methyl-1,5-dioxo-octahydro-1H-inden-4-yl]propanoyl-CoA + NADP(+) in the intracellular. MNXR22342_i (EC 1.1.1.145), no gene assigned.
- H(+) + oxalatosuccinate(3-) + NADPH <=> D-threo-isocitrate(3-) + NADP(+) in the intracellular. MNXR5632_i (EC 1.1.1.-, 1.1.1.42), encoded by MetaCyc_GHT2_894_MONOMER.
- D-threo-isocitrate(3-) + NADP(+) <=> CO(2) + 2-oxoglutarate + NADPH in the intracellular. MNXR3069_i (EC 1.1.1.42), encoded by MetaCyc_GHT2_894_MONOMER.
- H(+) + 2-oxoglutarate <=> CO(2) + 4-oxobutanoate in the intracellular. 2-Oxoglutarate carboxy-lyase (EC 4.1.1.71), encoded by MetaCyc_GHT2_780_MONOMER.
- CO(2) + NH4(+) + an L-amino acid <=> N-carbamoyl-L-amino acid + H2O in the intracellular. N-carbamoyl-L-amino acid amidohydrolase (EC 3.5.1.87), encoded by MetaCyc_GHT2_246_MONOMER or MetaCyc_GHT2_1972_MONOMER.
- H(+) + an octanoyl-[acp] + malonyl-CoA <=> CoA + CO(2) + a 3-oxo-decanoyl-[acp] in the intracellular. MNXR63794_i (EC 2.3.1.41), encoded by MetaCyc_GHT2_3119_MONOMER.
- CO(2) + a 3-oxo-decanoyl-[acp] + holo-[acyl-carrier protein] <=> an octanoyl-[acp] + a malonyl-[acp] in the intracellular. MNXR37882_i (EC 2.3.1.41), no gene assigned.
- an octanoyl-[acp] + lipoylprotein <=> a [lipoyl-carrier protein] N6-octanoyl-L-lysine + holo-[acyl-carrier protein] in the intracellular. MNXR63989_i (EC 2.3.1.181), no gene assigned.
- ATP + octanoate + lipoylprotein <=> diphosphate(3-) + AMP + a [lipoyl-carrier protein] N6-octanoyl-L-lysine in the intracellular. MNXR63877_i, no gene assigned.
- 2 5'-deoxyadenosine + 2 L-methionine zwitterion + a [lipoyl-carrier protein] N6-lipoyl-L-lysine <=> 2 S-adenosyl-L-methionine + a [lipoyl-carrier protein] N6-octanoyl-L-lysine + 2 hydrogen sulfide in the intracellular. MNXR63990_i (EC 2.8.1.8), encoded by MetaCyc_GHT2_561_MONOMER.
- H(+) + S-adenosyl-L-methionine + cobalt-precorrin-3 <=> S-adenosyl-L-homocysteine + cobalt-precorrin-4 in the intracellular. MNXR37816_i (EC 2.1.1.131), encoded by MetaCyc_GHT2_43_MONOMER or MetaCyc_GHT2_2170_MONOMER.
- S-adenosyl-L-homocysteine + cobalt-precorrin-5A <=> S-adenosyl-L-methionine + cobalt-precorrin-4 in the intracellular. MNXR37817_i (EC 2.1.1.133), encoded by MetaCyc_GHT2_2163_MONOMER.
- 2 H(+) + precorrin-4(8-) + S-adenosyl-L-homocysteine <=> S-adenosyl-L-methionine + precorrin-3B in the intracellular. MNXR36765_i (EC 2.1.1.131), encoded by MetaCyc_GHT2_2170_MONOMER.
- H2O + NAD(+) + precorrin-3B <=> H(+) + NADH(2-) + precorrin-3A(7-) + dioxygen in the intracellular. MNXR37261_i (EC 1.14.13.83), no gene assigned.
- H(+) + NADH(2-) + isobutyryl-CoA <=> CoA + isobutyraldehyde + NAD(+) in the intracellular. MNXR63156_i (EC 1.2.1.10), encoded by MetaCyc_GHT2_1666_MONOMER or MetaCyc_GHT2_1960_MONOMER.
- H(+) + 3-methyl-2-oxobutanoate <=> CO(2) + isobutyraldehyde in the intracellular. MNXR22886_i (EC 4.1.1.72), encoded by MetaCyc_GHT2_3504_MONOMER.
- H(+) + NADH(2-) + isobutyraldehyde <=> isobutanol + NAD(+) in the intracellular. MNXR22890_i (EC 1.1.1.1), encoded by MetaCyc_GHT2_1834_MONOMER.
- CoA + 4-methyl-2-oxopentanoate + NAD(+) <=> NADH(2-) + CO(2) + isovaleryl-CoA in the intracellular. MNXR61624_i (EC 1.2.1.-), encoded by MetaCyc_GHT2_1261_MONOMER.
- an oxidized electron-transfer flavoprotein + isovaleryl-CoA <=> a reduced electron-transfer flavoprotein + 3-methylcrotonyl-CoA in the intracellular. MNXR63858_i (EC 1.3.8.4), no gene assigned.
- crotonoyl-CoA(4-) + a reduced electron-transfer flavoprotein <=> an oxidized electron-transfer flavoprotein + butanoyl-CoA in the intracellular. MNXR20180_i (EC 1.3.8.1), no gene assigned.
- an oxidized electron-transfer flavoprotein + decanoyl-CoA <=> a reduced electron-transfer flavoprotein + trans-dec-2-enoyl-CoA in the intracellular. MNXR63112_i (EC 1.3.8.7), encoded by MetaCyc_GHT2_2391_MONOMER.
- an oxidized electron-transfer flavoprotein + a medium-chain 2,3,4-saturated fatty acyl CoA <=> a reduced electron-transfer flavoprotein + a medium-chain trans-2,3-dehydroacyl-CoA in the intracellular. MNXR62459_i (EC 1.3.8.7), encoded by MetaCyc_GHT2_2391_MONOMER.
- an oxidized electron-transfer flavoprotein + a 2,3,4-saturated fatty acyl CoA <=> a reduced electron-transfer flavoprotein + a trans-2-enoyl-CoA in the intracellular. MNXR61857_i (EC 1.3.8.-), encoded by MetaCyc_GHT2_2391_MONOMER.
- an oxidized electron-transfer flavoprotein + 2-methylbutanoyl-CoA <=> a reduced electron-transfer flavoprotein + 2-methylbut-2-enoyl-CoA in the intracellular. MNXR36760_i (EC 1.3.8.5), no gene assigned.
- H2O + 2-methylbut-2-enoyl-CoA <=> 2-methyl-3-hydroxybutyryl-CoA in the intracellular. MNXR64201_i (EC 4.2.1.17), encoded by MetaCyc_GHT2_939_MONOMER or MetaCyc_GHT2_1560_MONOMER or MetaCyc_GHT2_1561_MONOMER or MetaCyc_GHT2_1565_MONOMER or MetaCyc_GHT2_1775_MONOMER or MetaCyc_GHT2_2279_MONOMER or MetaCyc_GHT2_2340_MONOMER or MetaCyc_GHT2_2497_MONOMER or MetaCyc_GHT2_2867_MONOMER.
- H(+) + NADH(2-) + 2-methylacetoacetyl-CoA(4-) <=> 2-methyl-3-hydroxybutyryl-CoA + NAD(+) in the intracellular. MNXR61443_i (EC 1.1.1.178), encoded by MetaCyc_GHT2_2796_MONOMER.
- H(+) + NADH(2-) + a trans-octadec-2-enoyl-[acp] <=> a stearoyl-[acp] + NAD(+) in the intracellular. MNXR23934_i (EC 1.3.1.9), no gene assigned.
- H2O + a stearoyl-[acp] <=> H(+) + stearate + holo-[acyl-carrier protein] in the intracellular. MNXR63775_i (EC 3.1.2.14), no gene assigned.
- a cis-delta15-C34:1-[acp] + a malonyl-[acp] <=> a cis-delta17-3-oxo-C36:1-[acp] + CO(2) + holo-[acyl-carrier protein] in the intracellular. MNXR64084_i (EC 2.3.1.41), no gene assigned.
- H(+) + a cis-delta17-3-oxo-C36:1-[acp] + NADPH <=> a cis-delta17-3-hydroxyC36:1-[acp] + NADP(+) in the intracellular. MNXR64086_i (EC 1.1.1.100), no gene assigned.
- glycolaldehyde + H(+) + NADPH <=> ethylene glycol + NADP(+) in the intracellular. RXN-14023, encoded by MetaCyc_GHT2_295_MONOMER or MetaCyc_GHT2_615_MONOMER or MetaCyc_GHT2_1552_MONOMER or MetaCyc_GHT2_1562_MONOMER or MetaCyc_GHT2_1950_MONOMER or MetaCyc_GHT2_2241_MONOMER or MetaCyc_GHT2_2282_MONOMER or MetaCyc_GHT2_2286_MONOMER or MetaCyc_GHT2_3026_MONOMER or MetaCyc_GHT2_3503_MONOMER or MetaCyc_GHT2_3505_MONOMER.
- H(+) + H(+) + apo-4'-lycopenoate + NADPH <=> apo-4'-lycopenal + H2O + NADP(+) in the intracellular. MNXR62516_i (EC 1.2.1.-), encoded by MetaCyc_GHT2_295_MONOMER or MetaCyc_GHT2_615_MONOMER or MetaCyc_GHT2_1552_MONOMER or MetaCyc_GHT2_1562_MONOMER or MetaCyc_GHT2_1950_MONOMER or MetaCyc_GHT2_2241_MONOMER or MetaCyc_GHT2_2282_MONOMER or MetaCyc_GHT2_2286_MONOMER or MetaCyc_GHT2_3026_MONOMER or MetaCyc_GHT2_3503_MONOMER or MetaCyc_GHT2_3505_MONOMER.
- H(+) + NADPH + selenodiglutathione(2-) <=> H(+) + NADP(+) + glutathione + glutathioselenol(1-) in the intracellular. MNXR62701_i, no gene assigned.
- H(+) + NADPH + glutathioselenol(1-) <=> NADP(+) + glutathione + hydrogen selenide in the intracellular. MNXR62703_i, no gene assigned.
- 3 H(+) + selenous acid + AMP + glutathione disulfide(2-) <=> 2 H(+) + adenosine 5'-phosphoselenate + 2 glutathione in the intracellular. MNXR62674_i (EC 1.8.4.9), no gene assigned.
- hypoglycin A + glutathione <=> hypoglycin B + L-cysteinylglycine in the intracellular. MNXR23659_i (EC 2.3.2.2), encoded by MetaCyc_GHT2_3793_MONOMER.
- H2O + aldehyde + NADP(+) <=> 2 H(+) + NADPH + fatty acid anion in the intracellular. aldehyde:NADP+ oxidoreductase (EC 1.2.1.4, 1.2.1.5), encoded by MetaCyc_GHT2_295_MONOMER or MetaCyc_GHT2_615_MONOMER or MetaCyc_GHT2_1552_MONOMER or MetaCyc_GHT2_1562_MONOMER or MetaCyc_GHT2_1950_MONOMER or MetaCyc_GHT2_2241_MONOMER or MetaCyc_GHT2_2282_MONOMER or MetaCyc_GHT2_2286_MONOMER or MetaCyc_GHT2_3026_MONOMER or MetaCyc_GHT2_3503_MONOMER or MetaCyc_GHT2_3505_MONOMER.
- H(+) + fatty acid anion + a primary alcohol <=> carboxylic ester + H2O in the intracellular. Carboxylic-ester hydrolase (EC 3.1.1.1), encoded by MetaCyc_GHT2_4001_MONOMER or MetaCyc_GHT2_462_MONOMER or MetaCyc_GHT2_3122_MONOMER or MetaCyc_GHT2_3712_MONOMER.
- H(+) + fatty acid anion + phosphate <=> acyl monophosphate + H2O in the intracellular. Acyl phosphate phosphohydrolase (EC 3.6.1.7), encoded by MetaCyc_GHT2_3472_MONOMER.
- H2O + an N-acylated aliphatic-L-amino acid <=> fatty acid anion + an aliphatic L-amino acid in the intracellular. MNXR61872_i (EC 3.5.1.14), encoded by MetaCyc_GHT2_247_MONOMER.
- 2 H(+) + H2O + hnu + flavin mononucleotide + fatty acid anion <=> FMNH2 + aldehyde + dioxygen in the intracellular. Alkanal,reduced-FMN:oxygen oxidoreductase (1-hydroxylating, luminescing) (EC 1.14.14.3), encoded by MetaCyc_GHT2_2650_MONOMER.
- H(+) + a 2-oxocarboxylate <=> CO(2) + aldehyde in the intracellular. 2-oxo-acid carboxy-lyase (aldehyde-forming) (EC 4.1.1.1), encoded by MetaCyc_GHT2_509_MONOMER.
- H2O + dioxygen + an alkylamine <=> H(+) + NH4(+) + hydrogen peroxide + aldehyde in the intracellular. RCH2NH2:oxygen oxidoreductase(deaminating)(flavin-containing) (EC 1.4.3.10, 1.4.3.12, 1.4.3.21, 1.4.3.22, 1.4.3.4, 1.4.3.5, 1.4.3.8), encoded by MetaCyc_GHT2_1488_MONOMER.
- a primary alcohol + 2 an oxidized cytochrome c550 <=> aldehyde + 2 a reduced cytochrome c550 in the intracellular. MNXR37387_i (EC 1.1.2.8), encoded by MetaCyc_GHT2_1834_MONOMER.
- a primary alcohol + an oxidized azurin <=> aldehyde + a reduced azurin in the intracellular. alcohol:azurin oxidoreductase (EC 1.1.9.1), encoded by MetaCyc_GHT2_1834_MONOMER.
- 2 an oxidized cytochrome cL + a primary alcohol <=> 2 a reduced cytochrome cL + aldehyde in the intracellular. MNXR37386_i (EC 1.1.2.7), encoded by MetaCyc_GHT2_1834_MONOMER.
- H(+) + aldehyde + NADPH <=> NADP(+) + a primary alcohol in the intracellular. primary_alcohol:NADP+ oxidoreductase (EC 1.1.1.2, 1.1.1.71), encoded by MetaCyc_GHT2_1834_MONOMER.
- acceptor beta-D-glucuronoside + H2O <=> a primary alcohol + D-glucuronate in the intracellular. MNXR61891_i (EC 3.2.1.31), no gene assigned.
- H2O + glycerol 1-phosphodiester <=> H(+) + sn-glycerol 3-phosphate(2-) + a primary alcohol in the intracellular. Glycerophosphodiester glycerophosphohydrolase (EC 3.1.4.46), encoded by MetaCyc_GHT2_1254_MONOMER or MetaCyc_GHT2_2177_MONOMER or MetaCyc_GHT2_2452_MONOMER.
- [protein]-disulfide + H2O + a primary alcohol <=> alkyl hydroperoxide + 2 peptidyl-cysteine in the intracellular. MNXR61450_i (EC 1.11.1.15), encoded by MetaCyc_GHT2_2078_MONOMER or MetaCyc_GHT2_2141_MONOMER or MetaCyc_GHT2_3394_MONOMER.
- thioredoxin + alkyl hydroperoxide <=> thioredoxin disulfide + H2O + a primary alcohol in the intracellular. MNXR63926_i (EC 1.11.1.15), encoded by MetaCyc_GHT2_2078_MONOMER or MetaCyc_GHT2_2141_MONOMER or MetaCyc_GHT2_3394_MONOMER.
- a primary alcohol + phosphate <=> phosphate monoester (0) + H2O in the intracellular. phosphate-monoester phosphohydrolase (EC 3.1.3.1, 3.1.3.2), encoded by MetaCyc_GHT2_2307_MONOMER.
- thioredoxin + a protein-L-methionine-(S)-S-oxide <=> thioredoxin disulfide + H2O + L-methionine zwitterion in the intracellular. MNXR63596_i (EC 1.8.4.11), encoded by MetaCyc_GHT2_2035_MONOMER.
- H2O + a protein with N-terminal methionine <=> L-methionine zwitterion + a peptide in the intracellular. MNXR61744_i (EC 3.4.11.18), encoded by MetaCyc_GHT2_160_MONOMER or MetaCyc_GHT2_2196_MONOMER.
- 5'-deoxy-5'-fluoroadenosine + L-methionine zwitterion <=> S-adenosyl-L-methionine + fluoride in the intracellular. S-adenosyl-L-methionine:fluoride adenosyltransferase (EC 2.5.1.63), no gene assigned.
- H(+) + precorrin-3A(7-) + S-adenosyl-L-homocysteine <=> S-adenosyl-L-methionine + precorrin-2(7-) in the intracellular. MNXR4115_i (EC 2.1.1.130), encoded by MetaCyc_GHT2_2164_MONOMER.
- 2 H(+) + NADH(2-) + sirohydrochlorin <=> H(+) + precorrin-2(7-) + NAD(+) in the intracellular. MNXR61936_i (EC 1.3.1.76), encoded by MetaCyc_GHT2_3479_MONOMER.
- 4 H(+) + cobalt-precorrin-2 <=> precorrin-2(7-) + Co(2+) in the intracellular. MNXR63613_i (EC 4.99.1.3), no gene assigned.
- S-adenosyl-L-homocysteine + precorrin-2(7-) <=> S-adenosyl-L-methionine + precorrin-1(8-) in the intracellular. MNXR6043_i (EC 2.1.1.107), encoded by MetaCyc_GHT2_2158_MONOMER.
- H(+) + S-adenosyl-L-homocysteine + precorrin-1(8-) <=> S-adenosyl-L-methionine + uroporphyrinogen III(8-) in the intracellular. S-adenosyl-L-methionine:uroporphyrinogen-III C-methyltransferase (EC 2.1.1.107), encoded by MetaCyc_GHT2_3479_MONOMER or MetaCyc_GHT2_2158_MONOMER.
- H(+) + N1-methylguanine745 in 23S rRNA + S-adenosyl-L-homocysteine <=> guanine745 in 23S rRNA + S-adenosyl-L-methionine in the intracellular. MNXR57397_i (EC 2.1.1.187), encoded by MetaCyc_GHT2_229_MONOMER.
- 2 H(+) + S-adenosyl-L-methionine + cobalt-precorrin-7 <=> CO(2) + S-adenosyl-L-homocysteine + cobalt-precorrin-8x in the intracellular. MNXR9219_i (EC 2.1.1.196), encoded by MetaCyc_GHT2_2165_MONOMER.
- cobalt-precorrin-8x <=> cobyrinate in the intracellular. MNXR37818_i, encoded by MetaCyc_GHT2_2167_MONOMER.
- 2 H2O + 2 ATP + 2 L-glutamine zwitterion + cobyrinate <=> 3 H(+) + 2 ADP + 2 L-glutamate + 2 phosphate + cob(II)yrinic acid a,c diamide(4-) in the intracellular. MNXR63614_i (EC 6.3.5.11), encoded by MetaCyc_GHT2_3985_MONOMER or MetaCyc_GHT2_2161_MONOMER or MetaCyc_GHT2_2744_MONOMER or MetaCyc_GHT2_3950_MONOMER.
- 3 H(+) + flavin mononucleotide + 2 cob(I)yrinate a,c-diamide <=> FMNH2 + 2 cob(II)yrinic acid a,c diamide(4-) in the intracellular. MNXR62101_i (EC 1.16.8.1), no gene assigned.
- H(+) + H2O + glycolaldehyde + flavin mononucleotide + HSO(3)(-) <=> 2-hydroxyethane-1-sulfonate + FMNH2 + dioxygen in the intracellular. MNXR55404_i (EC 1.14.14.5), encoded by MetaCyc_GHT2_284_MONOMER or MetaCyc_GHT2_947_MONOMER or MetaCyc_GHT2_2642_MONOMER.
- H(+) + butanal + H2O + flavin mononucleotide + HSO(3)(-) <=> FMNH2 + dioxygen + butane-1-sulfonate in the intracellular. MNXR55407_i (EC 1.14.14.5), no gene assigned.
- a 7,8-dihydroxy-long-chain acyl-[acp]: + dioxygen + a reduced flavodoxin <=> 7-oxoheptanoyl-[acyl-carrier-protein]: + an n-alkanal + 2 H2O + an oxidized flavodoxin in the intracellular. RXN-13991, no gene assigned.
- a 7-hydroxy-long-chain acyl-[acp]: + a reduced flavodoxin + dioxygen <=> a 7,8-dihydroxy-long-chain acyl-[acp]: + an oxidized flavodoxin + H2O in the intracellular. RXN-13836, no gene assigned.
- H2O + dATP + an oxidized flavodoxin <=> ATP + a reduced flavodoxin in the intracellular. MNXR24365_i, no gene assigned.
- H2O + dGTP(3-) + an oxidized flavodoxin <=> a reduced flavodoxin + GTP in the intracellular. MNXR24366_i, no gene assigned.
- H2O + dCTP(3-) + an oxidized flavodoxin <=> a reduced flavodoxin + CTP(3-) in the intracellular. MNXR24363_i, no gene assigned.
- H2O + an oxidized flavodoxin + dUTP(3-) <=> UTP (3-) + a reduced flavodoxin in the intracellular. MNXR24364_i, no gene assigned.
- H(+) + 2 H(+) + UMP(2-) + 2 phosphate <=> UTP (3-) + 2 H2O in the intracellular. MNXR14429_i (EC 3.1.3.2, 3.6.1.29, 3.6.1.5), no gene assigned.
- 2 H2O + CTP(3-) <=> H(+) + 2 H(+) + CMP + 2 phosphate in the intracellular. MNXR9881_i (EC 3.6.1.5), no gene assigned.
- diphosphate(3-) + CMP-N-acyl-beta-neuraminate <=> N-acylneuraminate + CTP(3-) in the intracellular. CTP:N-acylneuraminate cytidylyltransferase (EC 2.7.7.43), encoded by MetaCyc_GHT2_396_MONOMER.
- H(+) + a 1,2-diacylglycerol-3-phosphate + CTP(3-) <=> diphosphate(3-) + a CDP-2,3,4-saturated-diacylglycerol in the intracellular. MNXR63932_i (EC 2.7.7.41), encoded by MetaCyc_GHT2_2730_MONOMER.
- H(+) + MoO2-molybdopterin cofactor + GTP <=> diphosphate(3-) + Mo(VI)-molybdopterin guanine dinucleotide in the intracellular. MNXR63860_i (EC 2.7.7.77), encoded by MetaCyc_GHT2_3138_MONOMER or MetaCyc_GHT2_3147_MONOMER.
- diphosphate(3-) + RNA <=> RNA + ribonucleoside triphosphate in the intracellular. MNXR14612_i (EC 2.7.7.48, 2.7.7.6), encoded by MetaCyc_GHT2_130_MONOMER or MetaCyc_GHT2_131_MONOMER or MetaCyc_GHT2_165_MONOMER or MetaCyc_GHT2_3851_MONOMER.
- RNA + ribonucleoside diphosphate <=> RNA + phosphate in the intracellular. MNXR17217_i (EC 2.7.7.56, 2.7.7.8), encoded by MetaCyc_GHT2_965_MONOMER or MetaCyc_GHT2_2714_MONOMER.
- RNA + H2O <=> a 3' phosphooligonucleotide + nucleoside 3'-phosphate in the intracellular. MNXR61660_i (EC 3.1.27.1, 3.1.27.5), encoded by MetaCyc_GHT2_1289_MONOMER.
- H2O + ribonucleoside triphosphate <=> 2 H(+) + ribonucleoside diphosphate + phosphate in the intracellular. NTP phosphohydrolase (EC 3.6.1.15, 3.6.4.13), encoded by MetaCyc_GHT2_797_MONOMER.
- ribonucleoside diphosphate + an uncharged tRNA <=> a tRNA precursor with a short 3' extension + phosphate in the intracellular. MNXR38000_i (EC 2.7.7.56), encoded by MetaCyc_GHT2_965_MONOMER.
- a tRNA precursor with a 5' extension and a short 3' extension <=> a single-stranded RNA + a tRNA precursor with a short 3' extension in the intracellular. MNXR19665_i (EC 3.1.26.5), encoded by MetaCyc_GHT2_1289_MONOMER or MetaCyc_GHT2_3957_MONOMER.
- RNase III mRNA processing substrate <=> RNase III processing product mRNA + 2 a single-stranded RNA in the intracellular. MNXR19663_i (EC 3.1.26.3), encoded by MetaCyc_GHT2_118_MONOMER or MetaCyc_GHT2_1289_MONOMER or MetaCyc_GHT2_2794_MONOMER.
- RNase E degradation substrate mRNA <=> a single-stranded RNA in the intracellular. MNXR19661_i (EC 3.1.26.12), encoded by MetaCyc_GHT2_1289_MONOMER.
- RNase E mRNA processing substrate <=> RNase E processing product mRNA + a single-stranded RNA in the intracellular. MNXR24321_i (EC 3.1.26.12), encoded by MetaCyc_GHT2_1289_MONOMER.
- 5S rRNA + 2 a single-stranded RNA <=> 9S rRNA in the intracellular. MNXR24322_i (EC 3.1.26.12), encoded by MetaCyc_GHT2_1289_MONOMER.
- RNase G degradation substrate mRNA <=> 2 a single-stranded RNA in the intracellular. MNXR24323_i (EC 3.1.26.12), encoded by MetaCyc_GHT2_1289_MONOMER.
- a tRNA precursor with a 5' extension <=> a single-stranded RNA + an uncharged tRNA in the intracellular. MNXR24308_i (EC 3.1.26.5), encoded by MetaCyc_GHT2_1289_MONOMER or MetaCyc_GHT2_3957_MONOMER.
- a tRNA precursor with a short 3' extension <=> an uncharged tRNA + a nucleoside monophosphate in the intracellular. MNXR38002_i (EC 3.1.13.5), no gene assigned.
- RNase R degradation substrate RNA: + H2O <=> a nucleoside monophosphate + a diribonucleotide: in the intracellular. RXN0-7023, encoded by MetaCyc_GHT2_463_MONOMER.
- H2O + ribonucleoside triphosphate <=> H(+) + diphosphate(3-) + a nucleoside monophosphate in the intracellular. MNXR36946_i (EC 3.6.1.19), encoded by MetaCyc_GHT2_966_MONOMER or MetaCyc_GHT2_1437_MONOMER.
- H2O + a RNA-DNA hybrid <=> DNA + a nucleoside monophosphate in the intracellular. MNXR61655_i (EC 3.1.26.4), encoded by MetaCyc_GHT2_2781_MONOMER.
- a nucleoside monophosphate <=> RNase II degradation substrate mRNA in the intracellular. MNXR36848_i (EC 3.1.13.1), encoded by MetaCyc_GHT2_1289_MONOMER.
- a tRNA precursor with a 5' extension and a long 3' trailer <=> a tRNA precursor with a 5' extension and a short 3' extension + a nucleoside monophosphate in the intracellular. MNXR37998_i (EC 3.1.13.1), encoded by MetaCyc_GHT2_1289_MONOMER.
- ribonucleoside diphosphate + a tRNA precursor with a 5' extension <=> a tRNA precursor with a 5' extension and a short 3' extension + phosphate in the intracellular. MNXR37999_i (EC 2.7.7.56), encoded by MetaCyc_GHT2_965_MONOMER.
- a polycistronic tRNA precursor <=> a tRNA precursor with a 5' extension and a short 3' extension + a polycistronic tRNA precursor in the intracellular. MNXR24313_i (EC 3.1.26.12), encoded by MetaCyc_GHT2_1289_MONOMER.
- a tRNA precursor with a 5' extension and a short 3' extension <=> a tRNA precursor with a 5' extension + a nucleoside monophosphate in the intracellular. MNXR38001_i (EC 3.1.13.5), no gene assigned.
- a tRNA precursor with a 5' extension and a long 3' trailer <=> a tRNA precursor with a 5' extension + a nucleoside monophosphate in the intracellular. MNXR37944_i (EC 3.1.13.1), encoded by MetaCyc_GHT2_1289_MONOMER.
- H2O + single-stranded DNA <=> a single-stranded oligodeoxyribonucleotide + a nucleoside monophosphate in the intracellular. MNXR61637_i (EC 3.1.11.6), encoded by MetaCyc_GHT2_1236_MONOMER or MetaCyc_GHT2_1237_MONOMER.
- H2O + a dinucleotide (nucleic acid) <=> 2 H(+) + 2 a nucleoside monophosphate in the intracellular. MNXR62054_i (EC 3.6.1.9), encoded by MetaCyc_GHT2_950_MONOMER.
- a polycistronic tRNA precursor <=> a polycistronic tRNA precursor + a tRNA precursor with a 5' extension and a long 3' trailer in the intracellular. MNXR24306_i (EC 3.1.26.12), encoded by MetaCyc_GHT2_1289_MONOMER.
- DNA + 2,6-diamino-5-formamido-4-hydroxypyrimidine <=> a DNA containing ring-opened 7-methylguanine + H2O in the intracellular. MNXR36914_i (EC 3.2.2.23), encoded by MetaCyc_GHT2_899_MONOMER.
- ATP + DNA <=> ADP + a double stranded DNA with 5'-terminal phosphate + phosphate in the intracellular. MNXR36856_i (EC 3.1.21.3), encoded by MetaCyc_GHT2_2026_MONOMER.
- 2'-deoxyribonucleoside triphosphate + DNA <=> diphosphate(3-) + DNA in the intracellular. Deoxynucleoside triphosphate:DNA deoxynucleotidyltransferase (EC 2.7.7.31, 2.7.7.49, 2.7.7.7), encoded by MetaCyc_GHT2_39_MONOMER or MetaCyc_GHT2_898_MONOMER or MetaCyc_GHT2_1114_MONOMER or MetaCyc_GHT2_2_MONOMER or MetaCyc_GHT2_884_MONOMER or MetaCyc_GHT2_1447_MONOMER or MetaCyc_GHT2_1875_MONOMER or MetaCyc_GHT2_2726_MONOMER.
- DNA + NAD(+) + (deoxynucleotides)(m) <=> AMP + beta-nicotinamide D-ribonucleotide + (deoxynucleotides)(m) in the intracellular. MNXR61938_i (EC 6.5.1.2), encoded by MetaCyc_GHT2_3623_MONOMER.
- a carboxy-adenylated small subunit of molybdopterin synthase + diphosphate(3-) <=> a small subunit of molybdopterin synthase + ATP in the intracellular. MNXR21418_i (EC 2.7.7.80), no gene assigned.
- H(+) + ATP + molybdopterin(3-) <=> diphosphate(3-) + adenylyl-molybdopterin in the intracellular. MNXR63502_i (EC 2.7.7.75), encoded by MetaCyc_GHT2_3139_MONOMER.
- H(+) + molybdic acid + adenylyl-molybdopterin <=> 3 H(+) + AMP + H2O + MoO2-molybdopterin cofactor in the intracellular. adenylyl-molybdopterin:molybdate molybdate transferase (AMP-forming) (EC 2.10.1.1), encoded by MetaCyc_GHT2_3139_MONOMER.
- 2 diphosphate(3-) + c-di-GMP(2-) <=> 2 GTP in the intracellular. GTP:GTP guanylyltransferase (EC 2.7.7.65), encoded by MetaCyc_GHT2_851_MONOMER or MetaCyc_GHT2_2205_MONOMER.
- H(+) + diphosphate(3-) + N-acetylmuramoyl-L-alanyl-D-isoglutaminyl-N-(β-D-asparaginyl)-L-lysyl-D-alanyl-D-alanine-diphosphoundecaprenyl-N-acetylglucosamine + AMP <=> N-acetylmuramoyl-L-alanyl-D-isoglutaminyl-N-(β-D-asparatyl)-L-lysyl-D-alanyl-D-alanine-diphosphoundecaprenyl-N-acetylglucosamine + NH4(+) + ATP in the intracellular. MNXR21397_i (EC 6.3.1.-), encoded by MetaCyc_GHT2_805_MONOMER.
- an alkylamine + a [protein]-L-glutamine <=> NH4(+) + a protein-N5-alkylglutamine in the intracellular. MNXR61515_i (EC 2.3.2.13), encoded by MetaCyc_GHT2_1633_MONOMER or MetaCyc_GHT2_3656_MONOMER or MetaCyc_GHT2_692_MONOMER.
- alpha-aminobutyric acid + H2O <=> 2-oxobutanoate + NH4(+) + 2 H(+) in the intracellular. RXN-14033, encoded by MetaCyc_GHT2_1534_MONOMER.
- H(+) + thioredoxin + glycine + phosphate <=> thioredoxin disulfide + NH4(+) + H2O + acetyl phosphate(2-) in the intracellular. acetyl-phosphate ammonia:thioredoxin disulfide oxidoreductase(glycine-forming) (EC 1.21.4.2), no gene assigned.